Pathway: Cationic antimicrobial peptide (CAMP) resistance - Pseudoxanthomonas winnipegensis
KEGG pathway pwi01503
Organism: Pseudoxanthomonas winnipegensis (Prokaryotes > Bacteria > other Gammaproteobacteria > Pseudoxanthomonas)
Genes are placed on KEGG's reference pathway by orthology. The organism may not use every step.
Class: Human Diseases > Drug resistance: antimicrobial

## Interactions and regulation (reference wiring, genes placed by orthology)
- C18G peptide activates MWN52_16835 [phoQ].
- MWN52_16835 [phoQ] activates MWN52_16840 [phoP].
- MWN52_09565 [acrA]/MWN52_10535 [acrA] binds MWN52_09560 [acrB]/MWN52_10540 [acrB].
- The complex of MWN52_09565 [acrA]/MWN52_10535 [acrA] + MWN52_09560 [acrB]/MWN52_10540 [acrB] binds MWN52_14875 [tolC].
- lpxA activates KDO2-lipid A.

## Genes
- MWN52_16835: sensor histidine kinase [K07637; EC 2.7.13.3]
- MWN52_16840: response regulator transcription factor [K07660]
- MWN52_18840: phosphoethanolamine transferase [K03760; EC 2.7.8.43]
- MWN52_07750: N-acetylmuramoyl-L-alanine amidase [K01448; EC 3.5.1.28]
- MWN52_06505: Do family serine endopeptidase [K04771; EC 3.4.21.107]
- MWN52_15985: Do family serine endopeptidase [K04771; EC 3.4.21.107]
- MWN52_17410: thiol:disulfide interchange protein DsbA/DsbL [K03673; EC 1.8.4.15]
- MWN52_17415: thiol:disulfide interchange protein DsbA/DsbL [K03673; EC 1.8.4.15]
- MWN52_09565: efflux RND transporter periplasmic adaptor subunit [K03585]
- MWN52_10535: efflux RND transporter periplasmic adaptor subunit [K03585]
- MWN52_09560: efflux RND transporter permease subunit [K18138]
- MWN52_10540: multidrug efflux RND transporter permease subunit [K18138]
- MWN52_14875: TolC family outer membrane protein [K12340]
- lpxA (MWN52_12130): acyl-ACP--UDP-N-acetylglucosamine O-acyltransferase [K00677; EC 2.3.1.129]
- mprF (MWN52_13830): bifunctional lysylphosphatidylglycerol flippase/synthetase MprF [K14205; EC 2.3.2.3]
